EMBL GEMs Halomonas cupida DSM 4740: Aromatic Compound degradation
Organism: Halomonas cupida DSM 4740
3 reactions and 1 gene.
The model file names no subsystems; reactions are grouped by the subsystem or pathway that their identifiers have in BiGG, VMH, KEGG or MetaCyc, so a group may be only a fragment of its pathway.

1. Benzoylsuccinyl-CoA thiolase (BSCT)
   CoA + 4 H+ + O-Succinylbenzoyl-CoA <=> Succinyl-CoA + Benzoyl-CoA  (cytosol)

2. Succinyl:benzoate CoA transferase (SUCBZT1)
   4 H+ + Succinyl-CoA + Benzoate <=> Succinate + Benzoyl-CoA  (cytosol)

3. Benzaldehyde dehydrogenase (BZDH), EC 1.2.1.29
   H2O + NAD+ + Benzaldehyde => 2 H+ + NADH + Benzoate  (cytosol)
   Genes: WP_073434081.1